Glucokinase (Phosphotransferase, hxk-1, UniProt Q6BET1)

Organism: Caenorhabditis elegans
EC: 2.7.1.-

Reactions catalysed
Adenosine triphosphate + α-D-Glucose => Adenosine diphosphate + Glucose 6-phosphate